MapMan bin: Solute transport > primary active transport > P-type ATPase superfamily
Species: Oryza brachyantha
Database: MapMan bin assignment (PLAZA 5.0)
Identifier: 24.1.2
Parent bin: Solute transport > primary active transport
Child terms with annotated genes: Solute transport > primary active transport > P-type ATPase superfamily > P1 family (9); Solute transport > primary active transport > P-type ATPase superfamily > P2 family (13); Solute transport > primary active transport > P-type ATPase superfamily > P3 family (12); Solute transport > primary active transport > P-type ATPase superfamily > P4 family (17); Solute transport > primary active transport > P-type ATPase superfamily > P5 family (1)

Solute transport > primary active transport > P-type ATPase superfamily > P1 family (9):
LOC102705621, LOC102705459, OB03G15820, LOC102703276, OB02G14740, LOC102706206, LOC102703046, OB07G15960, LOC102720335

Solute transport > primary active transport > P-type ATPase superfamily > P2 family (13):
LOC102701906 OB05G11240 LOC102710383 LOC102718955 LOC102718386 LOC102711394 LOC102699934 OB03G34160 LOC102714728 LOC102713823 LOC102701595 OB03G22860 LOC102722886

Solute transport > primary active transport > P-type ATPase superfamily > P3 family (12):
LOC102699769, LOC102700963, LOC102712647, LOC102713056, LOC102716312, OB0149G10010, OB01G25700, OB02G27030, OB02G27040, OB05G20140, OB06G14820, OB12G26830

Solute transport > primary active transport > P-type ATPase superfamily > P4 family (17):
OB08G21160, OB05G31190, LOC102711744, OB06G31660, OB03G43460, LOC102705063, LOC102705125, OB03G25610, LOC102700438, LOC102704422, LOC102701753, LOC102710625, OB03G25620, LOC102700691, LOC102718093, LOC102706071, LOC102716111

Solute transport > primary active transport > P-type ATPase superfamily > P5 family (1):
LOC102710879
